# Lipid metabolism > fatty acid biosynthesis > mitochondrial fatty acid synthase (mtFAS) system

Organism: Secale cereale
Source: MapMan bin assignment (PLAZA 5.0)

Lipid metabolism > fatty acid biosynthesis > mitochondrial fatty acid synthase (mtFAS) system > acyl carrier protein (mtACP) (3):
GWHGASIY003014, GWHGASIY019842, GWHGASIY020935

Lipid metabolism > fatty acid biosynthesis > mitochondrial fatty acid synthase (mtFAS) system > phosphopantetheinyl transferase (mtPPT) (4):
- GWHGASIY028411
- GWHGASIY000694
- GWHGASIY020959
- GWHGASIY020960

Lipid metabolism > fatty acid biosynthesis > mitochondrial fatty acid synthase (mtFAS) system > malonyl-CoA synthetase (mtMCS) (1):
- GWHGASIY016031

Lipid metabolism > fatty acid biosynthesis > mitochondrial fatty acid synthase (mtFAS) system > malonyl-CoA:ACP transacylase (MCAT) (1):
GWHGASIY038801

Lipid metabolism > fatty acid biosynthesis > mitochondrial fatty acid synthase (mtFAS) system > hydroxyacyl-ACP dehydratase (mtHD) (4):
GWHGASIY004640, GWHGASIY004758, GWHGASIY004766, GWHGASIY042799

Lipid metabolism > fatty acid biosynthesis > mitochondrial fatty acid synthase (mtFAS) system > enoyl-ACP reductase (mtER) (1):
GWHGASIY025605

Identifier: 5.1.5
Parent bin: Lipid metabolism > fatty acid biosynthesis
Child terms with annotated genes: Lipid metabolism > fatty acid biosynthesis > mitochondrial fatty acid synthase (mtFAS) system > acyl carrier protein (mtACP) (3); Lipid metabolism > fatty acid biosynthesis > mitochondrial fatty acid synthase (mtFAS) system > phosphopantetheinyl transferase (mtPPT) (4); Lipid metabolism > fatty acid biosynthesis > mitochondrial fatty acid synthase (mtFAS) system > malonyl-CoA synthetase (mtMCS) (1); Lipid metabolism > fatty acid biosynthesis > mitochondrial fatty acid synthase (mtFAS) system > malonyl-CoA:ACP transacylase (MCAT) (1); Lipid metabolism > fatty acid biosynthesis > mitochondrial fatty acid synthase (mtFAS) system > hydroxyacyl-ACP dehydratase (mtHD) (4); Lipid metabolism > fatty acid biosynthesis > mitochondrial fatty acid synthase (mtFAS) system > enoyl-ACP reductase (mtER) (1)
